Pathway: Tight junction - Oreochromis niloticus (Nile tilapia)
KEGG pathway onl04530
Organism: Oreochromis niloticus (Nile tilapia) (Eukaryotes > Animals > Fishes > other Teleostei)
The steps and any description are KEGG's general ones. This genome's genes are matched to them by orthology.
Class: Cellular Processes > Cellular community - eukaryotes

Tight junctions (TJs) are essential for establishing a selectively permeable barrier to diffusion through the paracellular space between neighboring cells. TJs are composed of at least three types of transmembrane protein -occludin, claudin and junctional adhesion molecules (JAMs)- and a cytoplasmic 'plaque' consisting of many different proteins that form large complexes. These are proposed to be involved in junction assembly, barrier regulation, cell polarity, gene transcription, and other pathways.

Interactions and regulation (reference wiring, genes placed by orthology)
crb3a binds pard6gb/pard6a/pard6b and pals1b/100694553 [MPP5].
pard6gb/pard6a/pard6b binds pals1b/100694553 [MPP5] and prkci/prkcz.
prkci/prkcz binds amot/amotl2a/100692123 [AMOTL].
prkci/prkcz activates pard3/pard3ab and llgl1/llgl2 by phosphorylation.
amot/amotl2a/100692123 [AMOTL] inhibits arhgap17b/arhgap17a.
arhgap17b/arhgap17a inhibits cdc42l group (cdc42l, cdc42, 100705444 [CDC42], 100705703 [CDC42], 106096466 [CDC42], 100697482 [CDC42], 109196582 [CDC42], 100705174 [CDC42], 100696557 [CDC42]) and rac1a group (rac1a, 100696401 [RAC1], 106096418 [RAC1], 100697553 [RAC1], 100696834 [RAC1]).
pard3/pard3ab inhibits tiam1/100698758 [TIAM1].
tiam1/100698758 [TIAM1] activates rac1a group.
llgl1/llgl2 binds dlg1a/100697840 [DLG1] and scrib.
pals1b/100694553 [MPP5] binds mpp4b/100693564 [MPP4], patj and mpdz/si:dkey-92j12.5.
patj binds amot/amotl2a/100692123 [AMOTL].
mpdz/si:dkey-92j12.5 binds amot/amotl2a/100692123 [AMOTL].
cdc42l group activates pard6gb/pard6a/pard6b.
ppp2cab group (ppp2cab, ppp2r1bb, ppp2r2aa, ppp2r2ab, ppp2r2d, ppp2r2ba, ppp2r2ca, 100710281 [PPP2C], 100705713 [PPP2C], 100705319 [PPP2R2]) inhibits prkci/prkcz by dephosphorylation.
nf2b/nf2a inhibits amot/amotl2a/100692123 [AMOTL].
cldn34a group (cldn34a, cldn33b, cldn7a, cldn5a, cldn10l2, cldn26, cldn10a, cldn1, cldn5b, cldn8.2, cldnj, cldnf, cldn11b, cldn35, cldn2, cldn14, cldni, cldnk, cldn18, cldn20, cldn23l, cldn8.1, cldn15a, cldn10d, cldn11a, cldn3d, cldn29, cldn19, cldn15la, cldn12, cldn10e, 102076489 [CLDN], 100698921 [CLDN], 100694903 [CLDN], 100710159 [CLDN], 100692754 [CLDN], 100692042 [CLDN], 100692582 [CLDN], 100692852 [CLDN], 100693127 [CLDN], 100710187 [CLDN], 100696760 [CLDN], 100701227 [CLDN], 100693052 [CLDN], 100709250 [CLDN], 109203802 [CLDN], 109203804 [CLDN], 109203903 [CLDN], 100689849 [CLDN], 100706022 [CLDN], 100706283 [CLDN], 100708709 [CLDN], 100708978 [CLDN], 100710584 [CLDN], 100710854 [CLDN], 100690559 [CLDN], 100691869 [CLDN], 100697376 [CLDN], 100692699 [CLDN], 100693541 [CLDN], 100694350 [CLDN], 100694337 [CLDN], 100701283 [CLDN], 102080286 [CLDN], 100701009 [CLDN], 100701826 [CLDN], 100702098 [CLDN], 100691270 [CLDN], 100691540 [CLDN], 100692079 [CLDN], 100700473 [CLDN], 100707897 [CLDN], 100708167 [CLDN], 100707088 [CLDN], 100695891 [CLDN], 100693399 [CLDN], 100693661 [CLDN]) binds cldn34a group.
cldn34a group binds tjp3, pard3/pard3ab and tjp1b/tjp1a.
tjp3 binds patj.
tjp1b/tjp1a binds tjap1.
tjap1 binds the complex of dlg3 + dlg2.
tjp1b/tjp1a binds cgna/cgnb and cgnl1/100695471 [CGNL1].
cgna/cgnb activates gata4.
cgna/cgnb inhibits arhgef2b/arhgef2a.
arhgef2b/arhgef2a activates rhoca group (rhoca, rhoaa, rhoab, 100696538 [RHOA], 100710477 [RHOA]).
rhoca group activates gata4.
gata4 induces expression of cldn34a group.
cgnl1/100695471 [CGNL1] inhibits arhgef2b/arhgef2a.
oclna group (oclna, oclnb, zgc:154006, si:ch73-61d6.3) binds oclna group.
oclna group binds pard3/pard3ab and tjp1b/tjp1a.
f11r.1 group (f11r.1, jam2a, jam2b, jam3a, jam3b) binds f11r.1 group.
f11r.1 group binds pard3/pard3ab and tjp1b/tjp1a.
popdc1 binds popdc1.
popdc1 binds tjp1b/tjp1a.
nedd4a/nedd4l ubiquitinates dlg3.
marveld3/si:ch211-191a24.4 binds marveld3/si:ch211-191a24.4.
cftr binds tjp1b/tjp1a and nherf1b/nherf1a.
nherf1b/nherf1a binds ezrb group (ezrb, ezra, msna, 100697050 [RDX], 100691947 [RDX], 100702004 [MSN]).
ezrb group binds actb2/100694447 [ACTB_G1].
hspa4a/hspa4b inhibits tjp1b/tjp1a.
mapk9 group (mapk9, mapk8b, mapk8a, mapk10) activates june/jun/100705884 [JUN] by phosphorylation.
The complex of cdk4 + sympk binds cdk4.
The complex of cdk4 + sympk activates ccnd1/100691373 [CCND1].
The complex of cdk4 + sympk induces expression of pcna.
The complex of cdk4 + sympk represses expression of erbb2 and runx1.
Calcium cation activates map3k5/si:ch211-1i11.3.
map3k5/si:ch211-1i11.3 activates map2k7.
map2k7 activates mapk9 group.
mapk9 group activates src/100690332 [SRC].
src/100690332 [SRC] activates tjp1b/tjp1a and oclna group by phosphorylation.
100695466 [PRKCE]/100692040 [PRKCE] activates ezrb group by phosphorylation.
tjp1b/tjp1a binds hcls1/109194287 [CTTN]/106098772 [CTTN] and vaspb.
cgna/cgnb binds arhgef18a/arhgef18b.
arhgef18a/arhgef18b activates rhoca group.
arhgef18a/arhgef18b binds patj.
rhoca group activates rock1/rock2a/100701417 [ROCK2].
rock1/rock2a/100701417 [ROCK2] activates myl2a/myl2b.
hcls1/109194287 [CTTN]/106098772 [CTTN] binds actr2b group (actr2b, actr3b, arpc5b, arpc4, arpc3, arpc1a, arpc1b, arpc2, zgc:101810, 100699229 [ACTR3], 100711948 [ACTR3], 100702953 [ARPC5], 100702706 [ARPC4], zgc:86896), actb2/100694447 [ACTB_G1] and whamm/was.
ppp2cab group inhibits oclna group by dephosphorylation.
The complex of actr2b group + actb2/100694447 [ACTB_G1] + whamm/was binds actr2b group.
pard3/pard3ab activates patj.
rab13 inhibits prkacab group (prkacab, prkacbb, prkacaa, prkacba).
prkacab group activates vaspb by phosphorylation.
igsf5a/igsf5b binds igsf5a/igsf5b.
igsf5a/igsf5b binds magi1b/100696506 [AIP3].
magi1b/100696506 [AIP3] binds synpo and actn1/actn4.
actn1/actn4 binds micall2b/micall2a.
micall2b/micall2a binds rab8a group (rab8a, 100703352 [RAB8A], 100691065 [RAB8B], 100692392 [RAB8B]) and rab13.
prkci/prkcz inhibits epb41l4b by phosphorylation.
prkci/prkcz binds pard6gb/pard6a/pard6b.
prkci/prkcz activates stk11 by phosphorylation.
epb41l4b activates arhgef18a/arhgef18b.
stk11 activates prkaa1 group (prkaa1, prkaa2, prkab1b, prkab1a, prkab2, prkag1, prkag3a, prkag3b, 100710450 [PRKAG], 100691682 [PRKAG]) by phosphorylation.
stk11 activates arhgef18a/arhgef18b.
prkaa1 group indirectly activates myl2a/myl2b by phosphorylation.
myl2a/myl2b activates myh11a group (myh11a, myh9, myl6, myl9b, myl12.2, 100690099 [MYH9s], 100699125 [MYH9s], 100705764 [MYH9s], zgc:153867, 100710463 [MYL12]).
actb2/100694447 [ACTB_G1] binds synpo and actn1/actn4.
marveld2b/marveld2a/marveld2l binds marveld2b/marveld2a/marveld2l.
marveld2b/marveld2a/marveld2l binds tjp1b/tjp1a and tuba1c group (tuba1c, tuba5, 100694867 [TUBA], 109197038 [TUBA], 109197098 [TUBA], 100701978 [TUBA], 100702243 [TUBA], 100704491 [TUBA], 100709035 [TUBA], 100708793 [TUBA], 112841648 [TUBA], 100704022 [TUBA], 109194398 [TUBA], 109194646 [TUBA], 109197651 [TUBA], 100708257 [TUBA]).
tuba1c group activates cdc42l group.
cdc42l group activates whamm/was.
whamm/was binds actr2b group and actb2/100694447 [ACTB_G1].
actr2b group binds actb2/100694447 [ACTB_G1].
tjp1b/tjp1a binds tuba1c group.
f11r.1 binds f11r.1.
f11r.1 binds afdna/afdnb.
afdna/afdnb binds tjp1b/tjp1a/tjp2a and rap1aa/100692376 [RAP1A].
rap1aa/100692376 [RAP1A] indirectly activates 100692535 [ITGB1].
tjp1b/tjp1a/tjp2a binds rapgef2b.
rapgef2b activates rap2c.
rap2c inhibits rhoca group.
f11r.1 binds rapgef6 and tjp1b/tjp1a/tjp2a.
rapgef6 activates rap1aa/100692376 [RAP1A].

Genes
crb3a (102076613): protein crumbs homolog 3 [K06090]
cldn34a (102080746): claudin-34 [K06087]
102076489: claudin-34 [K06087]
cldn33b (100694843): putative claudin-24 [K06087]
100698921: claudin-19 [K06087]
cldn7a (100698417): claudin-7-A [K06087]
100694903: claudin-22-like [K06087]
cldn5a (100692463): claudin-5 [K06087]
cldn10l2 (100712468): claudin-10 [K06087]
cldn26 (100690129): putative claudin-24 [K06087]
100710159: claudin-7-A isoform X2 [K06087]
100692754: claudin-15 [K06087]
cldn10a (106097921): claudin-10-like [K06087]
cldn1 (100703394): claudin-7 isoform X2 [K06087]
cldn5b (100707064): claudin-4 [K06087]
cldn8.2 (100705343): claudin-8 [K06087]
cldnj (100691770): claudin-4-like [K06087]
100692042: claudin-like protein ZF-A89 [K06087]
cldnf (100692311): claudin-4-like [K06087]
100692582: claudin-4-like [K06087]
100692852: claudin-4 [K06087]
100693127: claudin-4-like [K06087]
cldn11b (100699626): claudin-11 [K06087]
100710187: putative claudin-24 [K06087]
100696760: claudin-4 [K06087]
100701227: claudin-4-like [K06087]
cldn35 (100709609): claudin-4-like [K06087]
100693052: claudin-4-like [K06087]
100709250: claudin-4-like [K06087]
109203802: claudin-4-like [K06087]
109203804: claudin-4-like [K06087]
109203903: claudin-4-like [K06087]
cldn2 (100711329): claudin-9 [K06087]
100689849: claudin-10-like [K06087]
cldn14 (100698849): claudin-14 [K06087]
cldni (100700354): claudin-4-like [K06087]
100706022: claudin-4-like [K06087]
100706283: claudin-4-like [K06087]
100708709: claudin-4-like [K06087]
100708978: claudin-4-like [K06087]
100710584: claudin-4-like [K06087]
100710854: claudin-4 [K06087]
cldn1 (100705074): claudin-1 [K06087]
cldnk (100690270): claudin-4 [K06087]
100690559: claudin-20-like [K06087]
100691869: claudin-7 [K06087]
cldn18 (100694939): claudin-18 [K06087]
100697376: claudin-4-like [K06087]
cldn20 (100708527): claudin-20 [K06087]
cldn23l (102076852): claudin-23 [K06087]
100692699: claudin-23-like [K06087]
100693541: claudin-9 [K06087]
100694350: claudin-17-like [K06087]
cldn8.1 (100705610): claudin-8-like [K06087]
100694337: claudin-10 isoform X3 [K06087]
cldn15a (100689763): claudin-15 [K06087]
cldn10d (100700264): claudin-10-like [K06087]
100701283: claudin-4-like [K06087]
102080286: claudin-4-like isoform X2 [K06087]
cldn11a (100700549): claudin-11 [K06087]
100701009: claudin-4-like [K06087]
100701826: claudin-like protein ZF-A89 [K06087]
100702098: claudin-like protein ZF-A89 [K06087]
100691270: claudin-4-like [K06087]
100691540: claudin-like protein ZF-A89 [K06087]
100692079: claudin-4-like [K06087]
100700473: claudin-3-like [K06087]
cldn3d (100700739): claudin-4 [K06087]
cldn29 (100701555): claudin-4 [K06087]
100707897: claudin-4-like [K06087]
100708167: claudin-9-like [K06087]
100707088: claudin-4-like [K06087]
cldn18 (100700059): claudin-18-like isoform X1 [K06087]
cldn19 (100707895): claudin-19 isoform X3 [K06087]
cldn15la (100700852): claudin-15 [K06087]
100695891: claudin-4 [K06087]
100693399: claudin-4-like [K06087]
100693661: claudin-3 [K06087]
cldn12 (102081901): claudin-12 [K06087]
cldn10e (100700542): claudin-10-like isoform X1 [K06087]
zgc:154006 (100695523): occludin [K06088]
oclna (100709536): occludin [K06088]
oclnb (100699711): occludin isoform X2 [K06088]
si:ch73-61d6.3 (100697248): occludin [K06088]
f11r.1 (100699028): junctional adhesion molecule A isoform X2 [K06089]
jam2a (100695373): junctional adhesion molecule B isoform X1 [K06735]
jam2b (100693014): junctional adhesion molecule B [K06735]
jam3a (100699692): junctional adhesion molecule C [K06785]
jam3b (100706563): junctional adhesion molecule C [K06785]
popdc1 (100709202): blood vessel epicardial substance [K21108]
100705444: cell division control protein 42 homolog isoform X3 [K04393]
100705703: cell division control protein 42 homolog isoform X2 [K04393]
106096466: cell division control protein 42 homolog isoform X1 [K04393]
cdc42l (100712562): cell division control protein 42 homolog [K04393]
100697482: cell division control protein 42 homolog isoform X2 [K04393]
109196582: cell division control protein 42 homolog [K04393]
100705174: cell division control protein 42 homolog isoform X1 [K04393]
cdc42 (100691174): cell division control protein 42 homolog isoform X1 [K04393]
100696557: cell division control protein 42 homolog [K04393]
pard6gb (100709239): partitioning defective 6 homolog gamma [K06093]
pard6a (100703449): partitioning defective 6 homolog alpha isoform X1 [K06093]
pard6b (100707851): partitioning defective 6 homolog beta [K06093]
pals1b (100695834): MAGUK p55 subfamily member 5 [K06091]
100694553: MAGUK p55 subfamily member 5-A [K06091]
100693564: MAGUK p55 subfamily member 4 isoform X1 [K21109]
mpp4b (100690376): MAGUK p55 subfamily member 4 [K21109]
tjp3 (100696688): tight junction protein ZO-3 isoform X1 [K06097]
patj (102079315): inaD-like protein isoform X3 [K06092]
mpdz (100708093): multiple PDZ domain protein isoform X3 [K06095]
si:dkey-92j12.5 (100707741): multiple PDZ domain protein isoform X1 [K06095]
prkcz (100703104): protein kinase C zeta type isoform X1 [K18952; EC 2.7.11.13]
prkci (100697262): protein kinase C iota type [K06069; EC 2.7.11.13]
amot (100696777): angiomotin [K16819]
amotl2a (100692523): angiomotin-like protein 2 [K06104]
100692123: angiomotin-like 2a [K06104]
arhgap17b (100693200): rho GTPase-activating protein 17 isoform X1 [K20638]
arhgap17a (100704392): rho GTPase-activating protein 17 isoform X1 [K20638]
100696401: ras-related C3 botulinum toxin substrate 1-like [K04392]
106096418: ras-related C3 botulinum toxin substrate 1-like isoform X3 [K04392]
100697553: ras-related C3 botulinum toxin substrate 1 [K04392]
rac1a (100708583): ras-related C3 botulinum toxin substrate 1 [K04392]
100696834: ras-related C3 botulinum toxin substrate 1-like [K04392]
nf2b (100697642): merlin [K16684]
nf2a (100703197): merlin [K16684]
llgl1 (100707659): LOW QUALITY PROTEIN: lethal(2) giant larvae protein homolog 1 [K06094]
llgl2 (100702767): lethal(2) giant larvae protein homolog 2 [K06094]
100697840: LOW QUALITY PROTEIN: discs large homolog 1-like protein [K12076]
dlg1a (100696554): disks large homolog 1 isoform X1 [K12076]
scrib (100693933): protein scribble homolog isoform X6 [K16175]
100710281: serine/threonine-protein phosphatase 2A catalytic subunit beta isoform [K04382; EC 3.1.3.16]
ppp2cab (100697538): serine/threonine-protein phosphatase 2A catalytic subunit alpha isoform [K04382; EC 3.1.3.16]
100705713: serine/threonine-protein phosphatase 2A catalytic subunit alpha isoform [K04382; EC 3.1.3.16]
ppp2r1bb (100695673): serine/threonine-protein phosphatase 2A 65 kDa regulatory subunit A beta isoform [K03456]
ppp2r2aa (100710763): serine/threonine-protein phosphatase 2A 55 kDa regulatory subunit B alpha isoform isoform X1 [K04354]
100705319: serine/threonine-protein phosphatase 2A 55 kDa regulatory subunit B gamma isoform isoform X2 [K04354]
ppp2r2ab (100705301): serine/threonine-protein phosphatase 2A 55 kDa regulatory subunit B alpha isoform [K04354]
ppp2r2d (100697745): serine/threonine-protein phosphatase 2A 55 kDa regulatory subunit B delta isoform [K04354]
ppp2r2ba (100708080): serine/threonine-protein phosphatase 2A 55 kDa regulatory subunit B beta isoform isoform X2 [K04354]
ppp2r2ca (100709897): serine/threonine-protein phosphatase 2A 55 kDa regulatory subunit B gamma isoform [K04354]
pard3 (100702913): partitioning defective 3 homolog isoform X1 [K04237]
pard3ab (100698856): partitioning defective 3 homolog isoform X1 [K04237]
100698758: T-lymphoma invasion and metastasis-inducing protein 1 isoform X1 [K05731]
tiam1 (100694077): T-lymphoma invasion and metastasis-inducing protein 1 [K05731]
tjp1b (100697056): LOW QUALITY PROTEIN: tight junction protein ZO-1 [K05701]
tjp1a (100698737): tight junction protein ZO-1 isoform X3 [K05701]
tjap1 (100706697): LOW QUALITY PROTEIN: tight junction-associated protein 1 [K06105]
dlg2 (100710568): disks large homolog 2 isoform X1 [K12075]
dlg3 (100707080): disks large homolog 3 isoform X12 [K21098]
nedd4a (100709051): E3 ubiquitin-protein ligase NEDD4 isoform X1 [K10591; EC 2.3.2.26]
nedd4l (100701479): E3 ubiquitin-protein ligase NEDD4-like isoform X1 [K13305; EC 2.3.2.26]
cgna (100703634): cingulin isoform X1 [K06102]
cgnb (100710602): LOW QUALITY PROTEIN: cingulin [K06102]
100695471: cingulin-like protein 1 [K21110]
cgnl1 (100710129): cingulin-like protein 1 isoform X1 [K21110]
arhgef2b (100711616): rho guanine nucleotide exchange factor 2 [K12791]
arhgef2a (100704015): rho guanine nucleotide exchange factor 2 isoform X1 [K12791]
rhoca (100694803): rho-related GTP-binding protein RhoA-D [K04513]
100696538: rho-related GTP-binding protein RhoA-C [K04513]
100710477: rho-related GTP-binding protein RhoA-B [K04513]
rhoaa (100698785): rho-related GTP-binding protein RhoA-C [K04513]
rhoab (100707445): rho-related GTP-binding protein RhoA-B [K04513]
gata4 (100534420): transcription factor GATA-4 [K09183]
si:ch211-191a24.4 (100701771): MARVEL domain-containing protein 3 [K21099]
marveld3 (100689917): MARVEL domain-containing protein 3 [K21099]
mapk9 (100692379): mitogen-activated protein kinase 9 isoform X1 [K04440; EC 2.7.11.24]
mapk8b (100702235): mitogen-activated protein kinase 8 isoform X1 [K04440; EC 2.7.11.24]
mapk8a (100704139): mitogen-activated protein kinase 8 isoform X2 [K04440; EC 2.7.11.24]
mapk10 (100711054): mitogen-activated protein kinase 10 isoform X3 [K04440; EC 2.7.11.24]
june (100707786): transcription factor AP-1 [K04448]
100705884: transcription factor AP-1 [K04448]
jun (100703685): transcription factor AP-1 [K04448]
cftr (100710776): cystic fibrosis transmembrane conductance regulator isoform X2 [K05031; EC 5.6.1.6]
cdk4 (100710125): cyclin-dependent kinase 4 [K02089; EC 2.7.11.22]
sympk (100708219): symplekin isoform X1 [K06100]
pcna (100702557): proliferating cell nuclear antigen [K04802]
100691373: G1/S-specific cyclin-D1 [K04503]
ccnd1 (100691051): G1/S-specific cyclin-D1 [K04503]
erbb2 (100690421): receptor tyrosine-protein kinase erbB-2 isoform X2 [K05083; EC 2.7.10.1]
runx1 (100691239): runt-related transcription factor 1 [K08367]
hspa4a (100690112): heat shock 70 kDa protein 4 isoform X1 [K09489]
hspa4b (100703840): heat shock 70 kDa protein 4 isoform X1 [K09489]
nherf1b (100706235): Na(+)/H(+) exchange regulatory cofactor NHE-RF1 [K13365]
nherf1a (100707955): Na(+)/H(+) exchange regulatory cofactor NHE-RF1 [K13365]
ezrb (100692529): ezrin [K08007]
ezra (100692424): ezrin [K08007]
100697050: radixin isoform X2 [K05762]
100691947: radixin [K05762]
msna (100710883): moesin isoform X1 [K05763]
100702004: moesin isoform X2 [K05763]
100695466: protein kinase C epsilon type [K18050; EC 2.7.11.13]
100692040: protein kinase C epsilon type [K18050; EC 2.7.11.13]
100694447: actin, cytoplasmic 2-like isoform X1 [K05692]
actb2 (100534414): actin, cytoplasmic 1 [K05692]
cacna1da (100693494): voltage-dependent L-type calcium channel subunit alpha-1D isoform X7 [K04851]
cacna1db (100712099): voltage-dependent L-type calcium channel subunit alpha-1D isoform X18 [K04851]
si:ch211-1i11.3 (100704269): mitogen-activated protein kinase kinase kinase 5 isoform X1 [K04426; EC 2.7.11.25]
map3k5 (100703888): mitogen-activated protein kinase kinase kinase 5 [K04426; EC 2.7.11.25]
map2k7 (100705501): dual specificity mitogen-activated protein kinase kinase 7 isoform X3 [K04431; EC 2.7.12.2]
100690332: proto-oncogene tyrosine-protein kinase Src isoform X1 [K05704; EC 2.7.10.2]
src (100692677): proto-oncogene tyrosine-protein kinase Src isoform X4 [K05704; EC 2.7.10.2]
hcls1 (100700393): src substrate cortactin [K06106]
109194287: src substrate protein p85 [K06106]
106098772: src substrate cortactin [K06106]
zgc:101810 (100695482): actin-related protein 2 isoform X1 [K17260]
actr2b (100710986): actin-related protein 2 [K17260]
100699229: actin-related protein 3 [K18584]
actr3b (100709824): actin-related protein 3B isoform X1 [K18584]
100711948: actin-related protein 3 [K18584]
arpc1a (100695429): actin-related protein 2/3 complex subunit 1A [K05757]
arpc1b (100695691): actin-related protein 2/3 complex subunit 1B [K05757]
zgc:86896 (100704563): actin-related protein 2/3 complex subunit 1A isoform X1 [K05757]
arpc2 (100699436): actin-related protein 2/3 complex subunit 2 [K05758]
arpc3 (100709598): actin-related protein 2/3 complex subunit 3 [K05756]
100702706: actin-related protein 2/3 complex subunit 4 [K05755]
arpc4 (100696600): actin-related protein 2/3 complex subunit 4 [K05755]
arpc5b (100698314): actin-related protein 2/3 complex subunit 5 [K05754]
100702953: actin-related protein 2/3 complex subunit 5 [K05754]
whamm (100690695): WASP homolog-associated protein with actin, membranes and microtubules [K20479]
was (100703588): wiskott-Aldrich syndrome protein isoform X1 [K05747]
vaspb (100691610): vasodilator-stimulated phosphoprotein isoform X1 [K06274]
prkacab (100702736): cAMP-dependent protein kinase catalytic subunit alpha [K04345; EC 2.7.11.11]
prkacbb (100699977): cAMP-dependent protein kinase catalytic subunit beta isoform X2 [K04345; EC 2.7.11.11]
prkacaa (100700452): cAMP-dependent protein kinase catalytic subunit alpha isoform X3 [K04345; EC 2.7.11.11]
prkacba (100711771): cAMP-dependent protein kinase catalytic subunit beta isoform X3 [K04345; EC 2.7.11.11]
rab13 (100706038): ras-related protein Rab-13 [K06109]
arhgef18a (100696457): rho guanine nucleotide exchange factor 18 [K21066]
arhgef18b (100702965): rho guanine nucleotide exchange factor 18 isoform X1 [K21066]
rock1 (100697034): LOW QUALITY PROTEIN: rho-associated protein kinase 1 [K04514; EC 2.7.11.39]
rock2a (100709780): rho-associated protein kinase 2 isoform X3 [K17388; EC 2.7.11.39]
100701417: rho-associated protein kinase 2 isoform X1 [K17388; EC 2.7.11.39]
myl2a (100699907): myosin regulatory light chain 2 [K10351]
myl2b (100690118): myosin regulatory light chain 2 [K10351]
epb41l4b (100695850): band 4.1-like protein 4B isoform X1 [K21111]
stk11 (100696052): serine/threonine-protein kinase STK11 [K07298; EC 2.7.11.1]
prkaa1 (100691914): 5'-AMP-activated protein kinase catalytic subunit alpha-1 [K07198; EC 2.7.11.31]
prkaa2 (100706719): 5'-AMP-activated protein kinase catalytic subunit alpha-2 [K07198; EC 2.7.11.31]
prkab1b (100704877): 5'-AMP-activated protein kinase subunit beta-1 isoform X1 [K07199]
prkab1a (100690798): 5'-AMP-activated protein kinase subunit beta-1 [K07199]
prkab2 (100694198): 5'-AMP-activated protein kinase subunit beta-2 [K07199]
prkag1 (100691214): 5'-AMP-activated protein kinase subunit gamma-1 [K07200]
prkag3a (100697765): 5'-AMP-activated protein kinase subunit gamma-1 isoform X1 [K07200]
prkag3b (100703206): 5'-AMP-activated protein kinase subunit gamma-1-like isoform X1 [K07200]
100710450: 5'-AMP-activated protein kinase subunit gamma-2 isoform X5 [K07200]
100691682: 5'-AMP-activated protein kinase subunit gamma-2 isoform X1 [K07200]
100690099: myosin-10 isoform X3 [K10352]
myh11a (100691292): myosin-11 isoform X1 [K10352]
100699125: myosin-10 isoform X5 [K10352]
100705764: myosin-9 isoform X1 [K10352]
myh9 (100707073): myosin-9 isoform X1 [K10352]
myl6 (100701806): myosin light polypeptide 6 [K12751]
zgc:153867 (100708807): myosin light polypeptide 6 isoform X1 [K12751]
myl9b (100697131): myosin regulatory light polypeptide 9 [K12755]
100710463: myosin regulatory light chain 2, smooth muscle minor isoform [K12757]
myl12.2 (100708845): myosin regulatory light polypeptide 9 [K12757]
igsf5a (100712476): immunoglobulin superfamily member 5 [K06786]
igsf5b (100693507): immunoglobulin superfamily member 5 isoform X1 [K06786]
magi1b (100708963): membrane-associated guanylate kinase, WW and PDZ domain-containing protein 1 isoform X30 [K05631]
100696506: membrane-associated guanylate kinase, WW and PDZ domain-containing protein 1 isoform X2 [K05631]
synpo (102076835): synaptopodin isoform X1 [K21112]
actn1 (100696265): alpha-actinin-1 isoform X4 [K05699]
actn4 (100708272): alpha-actinin-4 isoform X1 [K05699]
micall2b (102076226): MICAL-like protein 2 isoform X1 [K21068]
micall2a (100709862): MICAL-like protein 2 isoform X1 [K21068]
rab8a (100691063): ras-related protein Rab-8A [K07901]
100703352: ras-related protein Rab-8A [K07901]
100691065: ras-related protein Rab-8B [K07902]
100692392: ras-related protein Rab-8B [K07902]
rapgef6 (100709723): rap guanine nucleotide exchange factor 6 isoform X5 [K08020]
100692376: ras-related protein Rap-1A [K04353]
rap1aa (100690250): ras-related protein Rap-1A [K04353]
100692535: integrin beta-1 [K05719]
afdna (100701319): LOW QUALITY PROTEIN: afadin [K05702]
afdnb (100703154): LOW QUALITY PROTEIN: afadin-like [K05702]
tjp2a (100698552): tight junction protein ZO-2 isoform X2 [K06098]
rapgef2b (100709689): rap guanine nucleotide exchange factor 2 isoform X8 [K08018]
rap2c (100691801): ras-related protein Rap-2c [K07839]
marveld2b (100699976): MARVEL domain-containing protein 2 [K17291]
marveld2a (100709806): MARVEL domain-containing protein 2 isoform X1 [K17291]
marveld2l (100695261): MARVEL domain-containing protein 2 [K17291]
100694867: tubulin alpha-1C chain [K07374]
109197038: tubulin alpha chain [K07374]
109197098: tubulin alpha-1A chain isoform X1 [K07374]
100701978: tubulin alpha-1A chain isoform X1 [K07374]
100702243: tubulin alpha-1C chain [K07374]
tuba1c (100691780): tubulin alpha-1B chain [K07374]
100704491: tubulin alpha chain isoform X1 [K07374]
100709035: tubulin alpha-1B chain [K07374]
tuba5 (100695265): tubulin alpha-8 chain isoform X1 [K07374]
100708793: tubulin alpha chain isoform X1 [K07374]
112841648: tubulin alpha chain-like [K07374]
100704022: tubulin alpha chain [K07374]
109194398: tubulin alpha chain-like [K07374]
109194646: tubulin alpha chain-like [K07374]
109197651: tubulin alpha chain isoform X1 [K07374]
100708257: tubulin alpha-1A chain [K07374]

Compounds on the reference map, across all species
Calcium cation

Related pathways
Adherens junction; Regulation of actin cytoskeleton
